Organism: Mesorhizobium australicum WSM2073. Proteins placed by automatic annotation (unreviewed entries).

Sub-pathway: (S)-tetrahydrodipicolinate from L-aspartate
Step 1 of 4: aspartate kinase (EC 2.7.2.4). Genes: Mesau_01676 (L0KGL3)
  L-aspartate + ATP = 4-phospho-L-aspartate + ADP [RHEA:23776]
Step 2 of 4: aspartate-semialdehyde dehydrogenase (EC 1.2.1.11). Genes: asd (Mesau_01014, L0KGI8)
  L-aspartate 4-semialdehyde + phosphate + NADP(+) = 4-phospho-L-aspartate + NADPH + H(+) [RHEA:24284]
Step 3 of 4: 4-hydroxy-tetrahydrodipicolinate synthase (EC 4.3.3.7). Genes: dapA (Mesau_04892, L0KQ23)
  L-aspartate 4-semialdehyde + pyruvate = (2S,4S)-4-hydroxy-2,3,4,5-tetrahydrodipicolinate + H2O + H(+) [RHEA:34171]
Step 4 of 4: 4-hydroxy-tetrahydrodipicolinate reductase (EC 1.17.1.8). Genes: dapB (Mesau_00752, L0KE01), dapB (Mesau_04745, L0KST6)
  (S)-2,3,4,5-tetrahydrodipicolinate + NAD(+) + H2O = (2S,4S)-4-hydroxy-2,3,4,5-tetrahydrodipicolinate + NADH + H(+) [RHEA:35323]
  (S)-2,3,4,5-tetrahydrodipicolinate + NADP(+) + H2O = (2S,4S)-4-hydroxy-2,3,4,5-tetrahydrodipicolinate + NADPH + H(+) [RHEA:35331]

Sub-pathway: LL-2,6-diaminopimelate from (S)-tetrahydrodipicolinate (succinylase route)
Step 1 of 3: 2,3,4,5-tetrahydropyridine-2,6-dicarboxylate N-succinyltransferase (EC 2.3.1.117). Genes: dapD (Mesau_00462, L0KEK9)
  (S)-2,3,4,5-tetrahydrodipicolinate + succinyl-CoA + H2O = (S)-2-succinylamino-6-oxoheptanedioate + CoA [RHEA:17325]
Step 3 of 3: succinyl-diaminopimelate desuccinylase (EC 3.5.1.18). Genes: dapE (Mesau_00467, L0KEL2)
  N-succinyl-(2S,6S)-2,6-diaminopimelate + H2O = (2S,6S)-2,6-diaminopimelate + succinate [RHEA:22608]

Sub-pathway: DL-2,6-diaminopimelate from LL-2,6-diaminopimelate
Step 1 of 1: diaminopimelate epimerase (EC 5.1.1.7). Genes: dapF (Mesau_01051, L0KG69)
  (2S,6S)-2,6-diaminopimelate = meso-2,6-diaminopimelate [RHEA:15393]

Sub-pathway: L-lysine from DL-2,6-diaminopimelate
Step 1 of 1: diaminopimelate decarboxylase (EC 4.1.1.20). Genes: lysA (Mesau_01615, L0KFF5)
  meso-2,6-diaminopimelate + H(+) = L-lysine + CO2 [RHEA:15101]

Pathway: L-lysine biosynthesis via DAP pathway (amino-acid biosynthesis) in Mesorhizobium australicum WSM2073.
